Organism: Aquipluma nitroreducens. Proteins placed by automatic annotation (unreviewed entries).

Sub-pathway: glutaryl-CoA from L-lysine
Step 6 of 6: dihydrolipoyllysine-residue succinyltransferase (EC 2.3.1.61). Genes: AQPE_0704 (A0A5K7S5D5)
  N(6)-[(R)-dihydrolipoyl]-L-lysyl-[protein] + succinyl-CoA = N(6)-[(R)-S(8)-succinyldihydrolipoyl]-L-lysyl-[protein] + CoA [RHEA:15213]

Pathway: L-lysine degradation via saccharopine pathway (amino-acid degradation) in Aquipluma nitroreducens.
